A KEGG organism pathway
Organism: Scomber scombrus (Atlantic mackerel) (Eukaryotes > Animals > Fishes > other Teleostei)
The steps and any description are KEGG's general ones. This genome's genes are matched to them by orthology.

Interactions and regulation (reference wiring, genes placed by orthology):
  slc8a2b group (slc8a2b, slc8a1b, slc8a2a, slc8a4a, slc8a3, 133999281 [SLC8A], 134005490 [SLC8A]) is linked to Sodium cation and Calcium cation (relation type not given).
  Calcium cation is linked to plcd1b group (plcd1b, plcd4b, plcd3a, plcd1a, plcd3b, plcd4a) and mcu (relation type not given).
  plcd1b group is linked to itpr1b group (itpr1b, itpr2, itpr3, 133978075 [ITPR1]) via D-myo-Inositol 1,4,5-trisphosphate.
  plcd1b group is linked to prkcab group (prkcab, prkcg, 133989128 [PRKCA], 133994825 [PRKCB], 133999190 [PRKCB]) via Diacylglycerol.
  itpr1b group is linked to Calcium cation (relation type not given).
  prkcab group is linked to Calcium cation (relation type not given).
  chrm3a group (chrm3a, chrm5b, chrm5a, adrb1, adrb2a, adrb3a, drd1a, drd1b, hrh2a, hrh2b, htr4, htr5ab, htr6, htr7c, adora2aa, adora2b, 134003817 [CHRM3], 133994485 [ADRB2], 133986051 [DRD1], 133985612 [HTR4], si:dkey-247m21.3, 133999046 [HTR4], 133977026 [HTR7], 133995429 [ADORA2A]) activates gnas/133978142 [GNAS]/133991275 [GNAL].
  gnas/133978142 [GNAS]/133991275 [GNAL] activates adcy1a group (adcy1a, adcy2a, adcy2b, adcy3a, adcy7, adcy8, 133984391 [ADCY1], 133998061 [ADCY3], 133976582 [ADCY8], si:dkey-206f10.1, 133994245 [ADCY9], 133999379 [ADCY9]).
  adcy1a group is linked to prkacba group (prkacba, prkacab, prkacbb, prkacaa) via 3',5'-Cyclic AMP.
  prkacba group inhibits pln1 by phosphorylation.
  pln1 inhibits atp2a2a group (atp2a2a, atp2a3, atp2a2b, atp2a1, atp2a1l, si:dkey-28b4.8).
  atp2a2a group is linked to Calcium cation (relation type not given).
  atp2b2 group (atp2b2, atp2b3b, atp2b1a, 133977861 [ATP2B], 133981636 [ATP2B], 134004824 [ATP2B]) is linked to Calcium cation (relation type not given).
  stim1a group (stim1a, stim2b, 133994093 [STIM1], 133985973 [STIM2]) activates orai1b/orai2/133979169 [ORAI1].
  orai1b/orai2/133979169 [ORAI1] is linked to Calcium cation (relation type not given).
  133980562 [SLN] inhibits atp2a2a group.
  The complex of vdac1 group (vdac1, vdac2, vdac3, 134003087 [VDAC2], zgc:56235) + ppifa/134003278 [PPIF] + slc25a5/slc25a4/si:dkey-251i10.1 is linked to Calcium cation (relation type not given).
  tnnc1a group (tnnc1a, tnnc2.2, 133987429 [TNNC1], 133987279 [TNNC2]) is linked to Calcium cation (relation type not given).
  cacna1c group (cacna1c, cacna1da, cacna1db, cacna1fa, 133987730 [CACNA1F], 133987883 [CACNA1S]) is linked to Calcium cation (relation type not given).
  cacna1c group activates ryr1b group (ryr1b, ryr2b, ryr2a, ryr3, 133994415 [RYR1], 134000437 [RYR3]).
  ryr1b group is linked to Calcium cation (relation type not given).
  cacna1aa group (cacna1aa, cacna1ba, cacna1bb, 133997173 [CACNA1A]) is linked to Calcium cation (relation type not given).
  cacna1g/cacna1ha is linked to Calcium cation (relation type not given).
  chrna7a group (chrna7a, chrna8, chrna11, grin1b, grin1a, grin2aa, grin2bb, grin2ba, grin2ca, grin2db, grin3a, grin3ba, p2rx2, p2rx3a, p2rx4b, p2rx5, 133981868 [CHRNA7], 133983488 [CHRNA7], 133985432 [CHRNA7], 134003226 [GRIN2C], 134001586 [P2RX3], 133980398 [P2RX5], 133978558 [P2RX7]) is linked to Calcium cation (relation type not given).
  phkg2 group (phkg2, phkb, phka2, phka1a, 133980179 [PHKG]) binds calml4a group (calml4a, calm3a, calm2a, calm1b, calm1a, 134006173 [CALM]).
  calml4a group activates mylk4b group (mylk4b, mylk4a, mylk5, 133992670 [MYLK], 134003115 [MYLK]), pde1cb group (pde1cb, pde1a, pde1ca, 133977855 [PDE1]) and adcy3a group (adcy1a, adcy3a, adcy8, 133984391 [ADCY1], 133998061 [ADCY3], 133976582 [ADCY8], si:dkey-206f10.1).
  calml4a group is linked to Calcium cation (relation type not given).
  calml4a group binds nos1.
  ppp3cca group (ppp3cca, ppp3ca, ppp3ccb, 133985750 [PPP3C], 134005478 [PPP3C], 133991703 [PPP3R]) binds calml4a group.
  ppp3cca group activates nfatc1 group (nfatc1, nfatc2a, nfatc3b, nfatc3a, nfatc4, 133983577 [NFATC1], 133977424 [NFATC2]) by dephosphorylation.
  camk1b group (camk1b, camk1a, camk1ga, camk1db, camk1gb, camk1da, camk2b1, camk2d2, camk2a, camk2b2, camk2d1, 133992224 [CAMK2], 134003615 [CAMK2]) binds calml4a group.
  egf group (egf, tgfa, pdgfab, pdgfba, pdgfd, pdgfc, fgf1a, fgf2, fgf10b, fgf5, fgf17, fgf4, fgf3, fgf7, fgf22, fgf24, fgf18a, fgf20b, fgf16, fgf8a, fgf9, fgf8b, fgf10a, fgf19, fgf21, fgf23, vegfaa, vegfba, vegfab, vegfd, vegfc, ngfb, ngfa, hgfb, hgfa, mst1, gdnfb, gdnfa, 133986595 [PDGFA], 133993890 [FGF1], 133982122 [FGF], 133986144 [FGF], 133997338 [FGF], 134004617 [FGF], 133981574 [FGF23], 133976579 [VEGFC_D]) activates egfra group (egfra, erbb2, erbb3a, erbb3b, erbb4b, pdgfra, pdgfrb, fgfr1a, fgfr2, fgfr3, fgfr4, kdrl, flt1, flt4, kdr, ntrk1, ntrk2a, ntrk2b, ntrk3b, met, mst1rb, ret, si:ch73-383l1.1, 133993700 [PDGFRB], 133995525 [FGFR1], si:ch211-167j9.5, 133981562 [NTRK3], 134005833 [MST1R]).
  egfra group activates plcg1/plcg2/133984401 [PLCG1].
  plcg1/plcg2/133984401 [PLCG1] is linked to itpr1b group via D-myo-Inositol 1,4,5-trisphosphate.
  plcg1/plcg2/133984401 [PLCG1] is linked to prkcab group via Diacylglycerol.
  f2r group (f2r, bdkrb1, chrm2a, chrm3a, adra1aa, adra1ab, adra1d, hrh1, htr2b, htr2aa, htr2cl1, agtr1b, cckbra, cckbrb, cckar, cxcr4b, ednraa, ntsr1, tacr1a, tacr1b, tacr2, tacr3l, tacr3a, avpr1aa, oxtra, oxtrb, lhcgr, ptger1a, ptger1c, ptger3, ptgfr, ptafr, trhr2, trhra, trhrb, ltb4r2b, cysltr1, grm1a, grm1b, grm5b, grm5a, 133995451 [F2R], 133981883 [BDKRB2], si:dkey-63b1.1, 134000961 [BDKRB2], 134001297 [BDKRB2], 134001328 [BDKRB2], 133982142 [CHRM2], 134003817 [CHRM3], 133985785 [ADRA1B], 133990532 [CXCR4], 134006198 [EDNRA], 134004750 [AVPR1A], 133991463 [LHCGR], 133999665 [PTGER1], 133988012 [TRHR], 134006266 [CYSLTR1]) activates gna11b/gna14a/133984855 [GNA11].
  gna11b/gna14a/133984855 [GNA11] activates plcb1l group (plcb1l, plcb2, plcb3, 133991868 [PLCB], 133997515 [PLCB]).
  plcb1l group is linked to itpr1b group via D-myo-Inositol 1,4,5-trisphosphate.
  plcb1l group is linked to prkcab group via Diacylglycerol.
  134000692 [TRBV] activates plcg1/plcg2/133984401 [PLCG1].
  133999963 [IGH]/133999974 [IGH] activates plcg1/plcg2/133984401 [PLCG1].
  plce1 is linked to itpr1b group via D-myo-Inositol 1,4,5-trisphosphate.
  plce1 is linked to prkcab group via Diacylglycerol.
  plce1 is linked to 3',5'-Cyclic AMP (relation type not given).
  133981899 [PLCZ] is linked to itpr1b group via D-myo-Inositol 1,4,5-trisphosphate.
  133981899 [PLCZ] is linked to prkcab group via Diacylglycerol.
  casq1b group (casq1b, casq2, 133990462 [CASQ1], 134006647 [CASQ2]) binds the complex of asph group (asph, 133993965 [ASPH], 134002038 [ASPH], 134002045 [ASPH], 134002056 [ASPH]) + ryr1b group.
  ptk2bb/134006634 [PTK2B] is linked to Calcium cation (relation type not given).
  134002125 [CD38]/134002241 [CD38] is linked to ryr1b group via Cyclic ADP-ribose.
  134002125 [CD38]/134002241 [CD38] is linked to ATP and NADH (relation type not given).
  134002125 [CD38]/134002241 [CD38] is linked to tpcn1/tpcn2 via Nicotinic acid adenine dinucleotide phosphate.
  tpcn1/tpcn2 is linked to Calcium cation (relation type not given).
  sphk2/133989144 [SPHK]/133999888 [SPHK] is linked to Sphingosine 1-phosphate (relation type not given).
  1-Phosphatidyl-1D-myo-inositol 3,5-bisphosphate is linked to tpcn1/tpcn2 and mcoln1a/mcoln1b/mcoln2 (relation type not given).
  mcoln1a/mcoln1b/mcoln2 is linked to Calcium cation (relation type not given).
  itpkcb group (itpkcb, itpkca, itpkb, itpka) is linked to Calcium cation (relation type not given).

Genes:
  asph (133991249): (RefSeq) aspartyl/asparaginyl beta-hydroxylase isoform X1 [K00476; EC 1.14.11.16]
  133993965: calponin homology domain-containing protein DDB_G0272472-like isoform X1 [K00476; EC 1.14.11.16]
  134002038: calponin homology domain-containing protein DDB_G0272472-like [K00476; EC 1.14.11.16]
  134002045: LOW QUALITY PROTEIN: aspartyl/asparaginyl beta-hydroxylase-like [K00476; EC 1.14.11.16]
  134002056: aspartyl/asparaginyl beta-hydroxylase-like [K00476; EC 1.14.11.16]
  133980179: phosphorylase b kinase gamma catalytic chain, skeletal muscle/heart isoform-like [K00871; EC 2.7.11.19]
  phkg2 (134003074): (RefSeq) phosphorylase b kinase gamma catalytic chain, liver/testis isoform [K00871; EC 2.7.11.19]
  mylk4b (133984948): (RefSeq) myosin light chain kinase 2, skeletal/cardiac muscle [K00907; EC 2.7.11.18]
  mylk4a (133990876): (RefSeq) probable serine/threonine-protein kinase irlF [K00907; EC 2.7.11.18]
  133992670: LOW QUALITY PROTEIN: myosin light chain kinase, smooth muscle-like [K00907; EC 2.7.11.18]
  mylk5 (133999156): (RefSeq) myosin light chain kinase, smooth muscle [K00907; EC 2.7.11.18]
  134003115: myosin light chain kinase, smooth muscle-like [K00907; EC 2.7.11.18]
  itpkcb (133980250): (RefSeq) inositol-trisphosphate 3-kinase Cb [K00911; EC 2.7.1.127]
  itpkca (133993671): (RefSeq) inositol-trisphosphate 3-kinase C [K00911; EC 2.7.1.127]
  itpkb (133997569): (RefSeq) inositol-trisphosphate 3-kinase B isoform X1 [K00911; EC 2.7.1.127]
  itpka (134000707): (RefSeq) inositol-trisphosphate 3-kinase A [K00911; EC 2.7.1.127]
  133984401: 1-phosphatidylinositol 4,5-bisphosphate phosphodiesterase gamma-1-like [K01116; EC 3.1.4.11]
  plcg1 (133988370): (RefSeq) 1-phosphatidylinositol 4,5-bisphosphate phosphodiesterase gamma-1 isoform X1 [K01116; EC 3.1.4.11]
  134002125: ADP-ribosyl cyclase/cyclic ADP-ribose hydrolase 1-like [K01242; EC 3.2.2.6, 2.4.99.20]
  134002241: ADP-ribosyl cyclase/cyclic ADP-ribose hydrolase 1-like [K01242; EC 3.2.2.6, 2.4.99.20]
  calml4a (133978666): calmodulin [K02183]
  calm3a (133980731): calmodulin [K02183]
  calm2a (133991501): calmodulin [K02183]
  calm1b (133997672): calmodulin [K02183]
  calm1a (134000400): calmodulin [K02183]
  134006173: calmodulin [K02183]
  ngfb (133978046): nerve growth factor, beta [K02582]
  ngfa (133988224): nerve growth factor, beta [K02582]
  133989128: protein kinase C alpha type-like [K02677; EC 2.7.11.13]
  prkcab (133999334): (RefSeq) protein kinase C alpha type isoform X1 [K02677; EC 2.7.11.13]
  ntrk1 (133983012): (RefSeq) high affinity nerve growth factor receptor [K03176; EC 2.7.10.1]
  f2r (133978863): proteinase-activated receptor 1 [K03914]
  133995451: proteinase-activated receptor 1-like [K03914]
  133981883: bradykinin receptor B2 [K03916]
  si:dkey-63b1.1 (133997394): bradykinin receptor B2 [K03916]
  134000961: bradykinin receptor B2 [K03916]
  bdkrb1 (134001150): bradykinin receptor B2 [K03916]
  134001297: bradykinin receptor B2 [K03916]
  134001328: bradykinin receptor B2 [K03916]
  133982142: muscarinic acetylcholine receptor M2 [K04130]
  chrm2a (134004595): muscarinic acetylcholine receptor M2 [K04130]
  chrm3a (133991756): muscarinic acetylcholine receptor M3 [K04131]
  134003817: muscarinic acetylcholine receptor M3 [K04131]
  chrm5b (133997382): muscarinic acetylcholine receptor M5 [K04133]
  chrm5a (134000912): muscarinic acetylcholine receptor M5 [K04133]
  adra1aa (133979195): adrenergic receptor alpha-1A [K04135]
  adra1ab (133994933): adrenergic receptor alpha-1A [K04135]
  133985785: adrenergic receptor alpha-1B [K04136]
  adra1d (133992152): adrenergic receptor alpha-1D [K04137]
  adrb1 (134003504): adrenergic receptor beta-1 [K04141]
  adrb2a (133986183): adrenergic receptor beta-2 [K04142]
  133994485: adrenergic receptor beta-2 [K04142]
  adrb3a (133979152): adrenergic receptor beta-3 [K04143]
  drd1a (133985940): dopamine receptor D1 [K04144]
  133986051: dopamine receptor D1 [K04144]
  drd1b (133994180): dopamine receptor D1 [K04144]
  hrh1 (133978098): histamine receptor H1 [K04149]
  hrh2a (133986196): histamine receptor H2 [K04150]
  hrh2b (133994357): histamine receptor H2 [K04150]
  htr2b (133984615): 5-hydroxytryptamine receptor 2 [K04157]
  htr2aa (133993303): 5-hydroxytryptamine receptor 2 [K04157]
  htr2cl1 (134005923): 5-hydroxytryptamine receptor 2 [K04157]
  133985612: 5-hydroxytryptamine receptor 4 [K04160]
  htr4 (133986379): 5-hydroxytryptamine receptor 4 [K04160]
  si:dkey-247m21.3 (133994855): 5-hydroxytryptamine receptor 4 [K04160]
  133999046: 5-hydroxytryptamine receptor 4 [K04160]
  htr5ab (134002516): 5-hydroxytryptamine receptor 5 [K04161]
  htr6 (133987896): 5-hydroxytryptamine receptor 6 [K04162]
  133977026: 5-hydroxytryptamine receptor 7 [K04163]
  htr7c (133979503): 5-hydroxytryptamine receptor 7 [K04163]
  agtr1b (134002429): angiotensin II receptor type 1 [K04166]
  133990532: C-X-C chemokine receptor type 4 [K04189]
  cxcr4b (133992859): C-X-C chemokine receptor type 4 [K04189]
  cckbra (133976450): cholecystokinin A receptor [K04194]
  cckbrb (133993222): cholecystokinin A receptor [K04194]
  cckar (134005892): cholecystokinin A receptor [K04194]
  ednraa (133993663): endothelin receptor type A [K04197]
  134006198: endothelin receptor type A [K04197]
  ntsr1 (133988173): neurotensin receptor 1 [K04211]
  tacr1a (133978448): tachykinin receptor 1 [K04222]
  tacr1b (133995747): tachykinin receptor 1 [K04222]
  tacr2 (133988746): tachykinin receptor 2 [K04223]
  tacr3l (133986211): tachykinin receptor 3 [K04224]
  tacr3a (133997510): tachykinin receptor 3 [K04224]
  avpr1aa (133981616): arginine vasopressin receptor 1A [K04226]
  134004750: arginine vasopressin receptor 1A [K04226]
  oxtra (133977303): oxytocin receptor [K04229]
  oxtrb (133977342): oxytocin receptor [K04229]
  lhcgr (133991437): lutropin-choriogonadotropic hormone receptor [K04248]
  133991463: lutropin-choriogonadotropic hormone receptor [K04248]
  ptger1a (133996158): prostaglandin E receptor 1 [K04258]
  133999665: prostaglandin E receptor 1 [K04258]
  ptger1c (133999925): prostaglandin E receptor 1 [K04258]
  ptger3 (133985007): prostaglandin E receptor 3 [K04260]
  ptgfr (133985073): prostaglandin F receptor [K04262]
  adora2aa (133979063): adenosine receptor A2a [K04266]
  133995429: adenosine receptor A2a [K04266]
  adora2b (133993822): adenosine receptor A2b [K04267]
  ptafr (134000973): platelet-activating factor receptor [K04279]
  trhr2 (133982096): thyrotropin-releasing hormone receptor [K04282]
  trhra (133983638): thyrotropin-releasing hormone receptor [K04282]
  133988012: thyrotropin-releasing hormone receptor [K04282]
  trhrb (133995893): thyrotropin-releasing hormone receptor [K04282]
  ltb4r2b (133990064): leukotriene B4 receptor 2 [K04297]
  cysltr1 (133986350): cysteinyl leukotriene receptor 1 [K04322]
  134006266: cysteinyl leukotriene receptor 1 [K04322]
  133997173: voltage-dependent calcium channel P/Q type alpha-1A [K04344]
  cacna1aa (133999502): voltage-dependent calcium channel P/Q type alpha-1A [K04344]
  prkacba (133984639): (RefSeq) protein kinase, cAMP-dependent, catalytic, beta a isoform X1 [K04345; EC 2.7.11.11]
  prkacab (133987964): (RefSeq) cAMP-dependent protein kinase catalytic subunit alpha [K04345; EC 2.7.11.11]
  prkacbb (133990355): (RefSeq) protein kinase, cAMP-dependent, catalytic, beta b [K04345; EC 2.7.11.11]
  prkacaa (134000280): (RefSeq) protein kinase, cAMP-dependent, catalytic, alpha, genome duplicate a isoform X1 [K04345; EC 2.7.11.11]
  ppp3cca (133978570): (RefSeq) protein phosphatase 3, catalytic subunit, gamma isozyme, a isoform X1 [K04348; EC 3.1.3.16]
  133985750: LOW QUALITY PROTEIN: protein phosphatase 3 catalytic subunit alpha-like [K04348; EC 3.1.3.16]
  ppp3ca (133993749): (RefSeq) serine/threonine-protein phosphatase 2B catalytic subunit alpha isoform isoform X1 [K04348; EC 3.1.3.16]
  ppp3ccb (133994903): (RefSeq) protein phosphatase 3, catalytic subunit, gamma isozyme, b [K04348; EC 3.1.3.16]
  134005478: protein phosphatase 3 catalytic subunit alpha isoform X1 [K04348; EC 3.1.3.16]
  egf (133986389): epidermal growth factor [K04357]
  fgf10b (133978484): fibroblast growth factor [K04358]
  fgf5 (133978551): fibroblast growth factor [K04358]
  fgf17 (133979055): fibroblast growth factor [K04358]
  fgf4 (133979483): fibroblast growth factor [K04358]
  fgf3 (133979954): fibroblast growth factor [K04358]
  fgf7 (133979969): fibroblast growth factor [K04358]
  133982122: fibroblast growth factor [K04358]
  fgf22 (133984947): fibroblast growth factor [K04358]
  fgf24 (133985745): fibroblast growth factor [K04358]
  fgf18a (133985866): fibroblast growth factor [K04358]
  fgf20b (133985904): fibroblast growth factor [K04358]
  fgf16 (133986118): fibroblast growth factor [K04358]
  133986144: fibroblast growth factor [K04358]
  fgf8a (133991833): fibroblast growth factor [K04358]
  fgf9 (133992660): fibroblast growth factor [K04358]
  fgf8b (133993750): fibroblast growth factor [K04358]
  fgf10a (133995378): fibroblast growth factor [K04358]
  133997338: fibroblast growth factor [K04358]
  134004617: fibroblast growth factor [K04358]
  133986595: platelet-derived growth factor subunit A [K04359]
  pdgfab (133999545): platelet-derived growth factor subunit A [K04359]
  ntrk2a (133979030): (RefSeq) neurotrophic tyrosine kinase, receptor, type 2a [K04360; EC 2.7.10.1]
  ntrk2b (133995235): (RefSeq) neurotrophic tyrosine kinase, receptor, type 2b [K04360; EC 2.7.10.1]
  egfra (133990959): (RefSeq) epidermal growth factor receptor [K04361; EC 2.7.10.1]
  fgfr1a (133978710): (RefSeq) fibroblast growth factor receptor 1-A isoform X1 [K04362; EC 2.7.10.1]
  133995525: fibroblast growth factor receptor 1-A-like [K04362; EC 2.7.10.1]
  pdgfra (133984808): (RefSeq) platelet-derived growth factor receptor alpha [K04363; EC 2.7.10.1]
  133983577: nuclear factor of activated T-cells, cytoplasmic 1 [K04446]
  nfatc1 (133996343): nuclear factor of activated T-cells, cytoplasmic 1 [K04446]
  camk2b1 (133979771): (RefSeq) calcium/calmodulin-dependent protein kinase (CaM kinase) II beta 1 isoform X1 [K04515; EC 2.7.11.17]
  camk2d2 (133990780): (RefSeq) calcium/calmodulin-dependent protein kinase type II delta 2 chain [K04515; EC 2.7.11.17]
  133992224: calcium/calmodulin-dependent protein kinase type II subunit gamma-like isoform X1 [K04515; EC 2.7.11.17]
  camk2a (133994499): (RefSeq) calcium/calmodulin-dependent protein kinase type II subunit alpha isoform X1 [K04515; EC 2.7.11.17]
  camk2b2 (133995204): LOW QUALITY PROTEIN: calcium/calmodulin-dependent protein kinase type II subunit beta [K04515; EC 2.7.11.17]
  134003615: calcium/calmodulin-dependent protein kinase type II subunit gamma isoform X1 [K04515; EC 2.7.11.17]
  camk2d1 (134005437): (RefSeq) calcium/calmodulin-dependent protein kinase type II delta 1 chain [K04515; EC 2.7.11.17]
  grm1a (133997446): metabotropic glutamate receptor 1 [K04603]
  grm1b (134001061): metabotropic glutamate receptor 1 [K04603]
  grm5b (133980560): metabotropic glutamate receptor 5 [K04604]
  grm5a (133994430): metabotropic glutamate receptor 5 [K04604]
  133978142: guanine nucleotide-binding protein G(s) subunit alpha [K04632]
  gnas (133988360): guanine nucleotide-binding protein G(s) subunit alpha [K04632]
  133991275: guanine nucleotide-binding protein G(olf) subunit alpha isoform X1 [K04633]
  133984855: guanine nucleotide-binding protein subunit alpha-11 [K04635]
  gna11b (134001393): guanine nucleotide-binding protein subunit alpha-11 [K04635]
  gna14a (133979564): guanine nucleotide-binding protein subunit alpha-14 [K04636]
  sphk2 (133982902): (RefSeq) sphingosine kinase 2 [K04718; EC 2.7.1.91]
  133989144: sphingosine kinase 1-like [K04718; EC 2.7.1.91]
  133999888: sphingosine kinase 1 [K04718; EC 2.7.1.91]
  133981868: nicotinic acetylcholine receptor alpha-7 [K04809]
  133983488: nicotinic acetylcholine receptor alpha-7 [K04809]
  133985432: nicotinic acetylcholine receptor alpha-7 [K04809]
  chrna7a (133985482): nicotinic acetylcholine receptor alpha-7 [K04809]
  chrna8 (133987994): nicotinic acetylcholine receptor alpha-7 [K04809]
  chrna11 (133996350): nicotinic acetylcholine receptor alpha-7 [K04809]
  cacna1ba (133978804): voltage-dependent calcium channel N type alpha-1B [K04849]
  cacna1bb (133995263): voltage-dependent calcium channel N type alpha-1B [K04849]
  cacna1c (134004698): voltage-dependent calcium channel L type alpha-1C [K04850]
  cacna1da (133977356): voltage-dependent calcium channel L type alpha-1D [K04851]
  cacna1db (133987568): voltage-dependent calcium channel L type alpha-1D [K04851]
  cacna1fa (133987689): voltage-dependent calcium channel L type alpha-1F [K04853]
  133987730: voltage-dependent calcium channel L type alpha-1F [K04853]
  cacna1g (134003792): voltage-dependent calcium channel T type alpha-1G [K04854]
  cacna1ha (134000091): voltage-dependent calcium channel T type alpha-1H [K04855]
  133987883: voltage-dependent calcium channel L type alpha-1S [K04857]
  133978075: inositol 1,4,5-triphosphate receptor type 1 [K04958]
  itpr1b (134003018): inositol 1,4,5-triphosphate receptor type 1 [K04958]
  itpr2 (133981381): inositol 1,4,5-triphosphate receptor type 2 [K04959]
  itpr3 (133988004): inositol 1,4,5-triphosphate receptor type 3 [K04960]
  ryr1b (133981012): ryanodine receptor 1 [K04961]
  133994415: ryanodine receptor 1 [K04961]
  ryr2b (133992328): ryanodine receptor 2 [K04962]
  ryr2a (134003747): ryanodine receptor 2 [K04962]
  ryr3 (133997383): ryanodine receptor 3 [K04963]
  134000437: ryanodine receptor 3 [K04963]
  mcoln1a (133990352): mucolipin 1 [K04992]
  mcoln1b (133999903): mucolipin 1 [K04992]
  mcoln2 (133984277): mucolipin 2 [K04993]
  erbb2 (134003891): (RefSeq) receptor tyrosine-protein kinase erbB-2 isoform X1 [K05083; EC 2.7.10.1]
  erbb3a (133977840): (RefSeq) receptor tyrosine-protein kinase erbB-3a [K05084; EC 2.7.10.1]
  erbb3b (133987165): (RefSeq) receptor tyrosine-protein kinase erbB-3b [K05084; EC 2.7.10.1]
  si:ch73-383l1.1 (133976608): (RefSeq) receptor tyrosine-protein kinase erbB-4 [K05085; EC 2.7.10.1]
  erbb4b (133992516): (RefSeq) receptor tyrosine-protein kinase erbB-4 isoform X1 [K05085; EC 2.7.10.1]
  pdgfrb (133986117): (RefSeq) platelet-derived growth factor receptor beta [K05089; EC 2.7.10.1]
  133993700: platelet-derived growth factor receptor beta-like isoform X1 [K05089; EC 2.7.10.1]
  si:ch211-167j9.5 (133980448): (RefSeq) tyrosine kinase receptor Cad96Ca [K05093; EC 2.7.10.1]
  fgfr2 (133992344): (RefSeq) fibroblast growth factor receptor 2 isoform X1 [K05093; EC 2.7.10.1]
  fgfr3 (134000421): (RefSeq) fibroblast growth factor receptor 3 isoform X1 [K05094; EC 2.7.10.1]
  fgfr4 (133994507): (RefSeq) fibroblast growth factor receptor 4 isoform X1 [K05095; EC 2.7.10.1]
  kdrl (133986132): (RefSeq) vascular endothelial growth factor receptor kdr-like [K05096; EC 2.7.10.1]
  flt1 (134002615): (RefSeq) vascular endothelial growth factor receptor 1 [K05096; EC 2.7.10.1]
  flt4 (133985813): (RefSeq) vascular endothelial growth factor receptor 3 [K05097; EC 2.7.10.1]
  kdr (133984583): (RefSeq) vascular endothelial growth factor receptor 2 isoform X1 [K05098; EC 2.7.10.1]
  met (133982424): (RefSeq) hepatocyte growth factor receptor [K05099; EC 2.7.10.1]
  mst1rb (133977573): (RefSeq) macrophage-stimulating protein receptor [K05100; EC 2.7.10.1]
  134005833: macrophage-stimulating protein receptor-like isoform X1 [K05100; EC 2.7.10.1]
  133981562: NT-3 growth factor receptor-like isoform X1 [K05101; EC 2.7.10.1]
  ntrk3b (134001465): (RefSeq) NT-3 growth factor receptor isoform X1 [K05101; EC 2.7.10.1]
  ret (133991517): (RefSeq) proto-oncogene tyrosine-protein kinase receptor Ret [K05126; EC 2.7.10.1]
  grin1b (133978600): glutamate receptor ionotropic, NMDA 1 [K05208]
  grin1a (133995147): glutamate receptor ionotropic, NMDA 1 [K05208]
  grin2aa (133999108): glutamate receptor ionotropic, NMDA 2A [K05209]
  grin2bb (133990511): glutamate receptor ionotropic, NMDA 2B [K05210]
  grin2ba (133999305): glutamate receptor ionotropic, NMDA 2B [K05210]
  grin2ca (133999445): glutamate receptor ionotropic, NMDA 2C [K05211]
  134003226: glutamate receptor ionotropic, NMDA 2C [K05211]
  grin2db (133983899): glutamate receptor ionotropic, NMDA 2D [K05212]
  grin3a (133995389): glutamate receptor ionotropic, NMDA 3A [K05213]
  grin3ba (134000852): glutamate receptor ionotropic, NMDA 3B [K05214]
  p2rx2 (133979504): P2X purinoceptor 2 [K05216]
  p2rx3a (133985823): P2X purinoceptor 3 [K05217]
  134001586: P2X purinoceptor 3 [K05217]
  p2rx4b (133978767): P2X purinoceptor 4 [K05218]
  133980398: P2X purinoceptor 5 [K05219]
  p2rx5 (133993731): P2X purinoceptor 5 [K05219]
  133978558: P2X purinoceptor 7 [K05220]
  vegfaa (133983237): vascular endothelial growth factor A [K05448]
  vegfba (133985466): vascular endothelial growth factor A [K05448]
  vegfab (133997212): vascular endothelial growth factor A [K05448]
  133976579: vascular endothelial growth factor C/D [K05449]
  vegfd (133979961): vascular endothelial growth factor C/D [K05449]
  vegfc (133993932): vascular endothelial growth factor C/D [K05449]
  pdgfd (133980746): platelet derived growth factor C/D [K05450]
  pdgfc (133986066): platelet derived growth factor C/D [K05450]
  gdnfb (133979609): glial cell derived neurotrophic factor [K05452]
  gdnfa (133995568): glial cell derived neurotrophic factor [K05452]
  hgfb (133982100): hepatocyte growth factor [K05460]
  hgfa (134004589): hepatocyte growth factor [K05460]
  slc8a2b (133980197): solute carrier family 8 (sodium/calcium exchanger) [K05849]
  slc8a1b (133992032): solute carrier family 8 (sodium/calcium exchanger) [K05849]
  slc8a2a (133993715): solute carrier family 8 (sodium/calcium exchanger) [K05849]
  slc8a4a (133993763): solute carrier family 8 (sodium/calcium exchanger) [K05849]
  133999281: solute carrier family 8 (sodium/calcium exchanger) [K05849]
  slc8a3 (134000670): solute carrier family 8 (sodium/calcium exchanger) [K05849]
  134005490: solute carrier family 8 (sodium/calcium exchanger) [K05849]
  133977861: plasma membrane calcium-transporting ATPase 1-like [K05850; EC 7.2.2.10]
  atp2b2 (133978229): (RefSeq) plasma membrane calcium-transporting ATPase 2 isoform X1 [K05850; EC 7.2.2.10]
  133981636: plasma membrane calcium-transporting ATPase 1-like isoform X1 [K05850; EC 7.2.2.10]
  atp2b3b (133987508): (RefSeq) plasma membrane calcium-transporting ATPase 3b [K05850; EC 7.2.2.10]
  atp2b1a (134004556): (RefSeq) plasma membrane calcium-transporting ATPase 1 isoform X1 [K05850; EC 7.2.2.10]
  134004824: plasma membrane calcium-transporting ATPase 1-like [K05850; EC 7.2.2.10]
  pln1 (133976502): phospholamban [K05852]
  atp2a2a (133978450): (RefSeq) sarcoplasmic/endoplasmic reticulum calcium ATPase 2 [K05853; EC 7.2.2.10]
  atp2a3 (133994522): (RefSeq) sarcoplasmic/endoplasmic reticulum calcium ATPase 1 [K05853; EC 7.2.2.10]
  atp2a2b (133994836): (RefSeq) sarcoplasmic/endoplasmic reticulum calcium ATPase 2b [K05853; EC 7.2.2.10]
  atp2a1 (133999267): (RefSeq) sarcoplasmic/endoplasmic reticulum calcium ATPase 1 [K05853; EC 7.2.2.10]
  si:dkey-28b4.8 (134001394): (RefSeq) sarcoplasmic/endoplasmic reticulum calcium ATPase 2 [K05853; EC 7.2.2.10]
  atp2a1l (134003893): (RefSeq) ATPase sarcoplasmic/endoplasmic reticulum Ca2+ transporting 1, like [K05853; EC 7.2.2.10]
  plcd1b (133990326): (RefSeq) 1-phosphatidylinositol 4,5-bisphosphate phosphodiesterase delta-1b [K05857; EC 3.1.4.11]
  plcd4b (133992894): (RefSeq) 1-phosphatidylinositol 4,5-bisphosphate phosphodiesterase delta-4 [K05857; EC 3.1.4.11]
  plcd3a (133999595): (RefSeq) 1-phosphatidylinositol 4,5-bisphosphate phosphodiesterase delta-3-A [K05857; EC 3.1.4.11]
  plcd1a (134002096): (RefSeq) 1-phosphatidylinositol 4,5-bisphosphate phosphodiesterase delta-1a [K05857; EC 3.1.4.11]
  plcd3b (134003371): (RefSeq) 1-phosphatidylinositol 4,5-bisphosphate phosphodiesterase delta-3-A [K05857; EC 3.1.4.11]
  plcd4a (134006615): (RefSeq) 1-phosphatidylinositol 4,5-bisphosphate phosphodiesterase delta-4 [K05857; EC 3.1.4.11]
  133991868: 1-phosphatidylinositol 4,5-bisphosphate phosphodiesterase beta-1-like [K05858; EC 3.1.4.11]
  133997515: 1-phosphatidylinositol 4,5-bisphosphate phosphodiesterase beta-4-like [K05858; EC 3.1.4.11]
  plcb1l (133997587): (RefSeq) 1-phosphatidylinositol 4,5-bisphosphate phosphodiesterase beta-1 [K05858; EC 3.1.4.11]
  plcb2 (134000438): (RefSeq) 1-phosphatidylinositol 4,5-bisphosphate phosphodiesterase beta-2 [K05858; EC 3.1.4.11]
  plcb3 (134006345): (RefSeq) 1-phosphatidylinositol 4,5-bisphosphate phosphodiesterase beta-3 isoform X1 [K05858; EC 3.1.4.11]
  plcg2 (133982022): (RefSeq) 1-phosphatidylinositol 4,5-bisphosphate phosphodiesterase gamma-2 [K05859; EC 3.1.4.11]
  plce1 (134002977): (RefSeq) 1-phosphatidylinositol 4,5-bisphosphate phosphodiesterase epsilon-1 isoform X1 [K05860; EC 3.1.4.11]
  133981899: 1-phosphatidylinositol 4,5-bisphosphate phosphodiesterase zeta-1-like [K05861; EC 3.1.4.11]
  vdac1 (133994025): (RefSeq) voltage-dependent anion-selective channel protein 1 [K05862]
  slc25a5 (133985697): (RefSeq) ADP/ATP translocase 2 [K05863]
  slc25a4 (133993613): (RefSeq) ADP/ATP translocase 1 [K05863]
  si:dkey-251i10.1 (133994221): (RefSeq) ADP/ATP translocase 2 [K05863]
  133987429: troponin C, slow skeletal and cardiac muscles [K05865]
  tnnc1a (133987554): troponin C, slow skeletal and cardiac muscles [K05865]
  ptk2bb (133997333): (RefSeq) protein tyrosine kinase 2 beta, b [K05871; EC 2.7.10.2]
  134006634: protein-tyrosine kinase 2-beta-like isoform X1 [K05871; EC 2.7.10.2]
  133991703: calcineurin subunit B type 1 [K06268]
  133999963: uncharacterized protein LOC133999963 [K06856]
  133999974: immunoglobulin gamma-1 heavy chain-like [K06856]
  phkb (133980873): phosphorylase kinase alpha/beta subunit [K07190]
  phka2 (133984857): phosphorylase kinase alpha/beta subunit [K07190]
  phka1a (134005913): phosphorylase kinase alpha/beta subunit [K07190]
  133984391: LOW QUALITY PROTEIN: adenylate cyclase type 1-like [K08041; EC 4.6.1.1]
  adcy1a (133990568): (RefSeq) adenylate cyclase type 1 [K08041; EC 4.6.1.1]
  adcy2a (133983852): (RefSeq) adenylate cyclase type 2 [K08042; EC 4.6.1.1]
  adcy2b (133996314): (RefSeq) adenylate cyclase type 2b [K08042; EC 4.6.1.1]
  adcy3a (133983300): (RefSeq) adenylate cyclase type 3 [K08043; EC 4.6.1.1]
  133998061: adenylate cyclase type 3-like [K08043; EC 4.6.1.1]
  adcy7 (133981421): (RefSeq) adenylate cyclase type 7 isoform X1 [K08047; EC 4.6.1.1]
  133976582: adenylate cyclase type 8-like [K08048; EC 4.6.1.1]
  adcy8 (133990123): (RefSeq) adenylate cyclase type 8 [K08048; EC 4.6.1.1]
  si:dkey-206f10.1 (133997357): (RefSeq) adenylate cyclase type 8 [K08048; EC 4.6.1.1]
  133994245: adenylate cyclase type 9-like [K08049; EC 4.6.1.1]
  133999379: adenylate cyclase type 9-like [K08049; EC 4.6.1.1]
  tgfa (134006076): transforming growth factor, alpha [K08774]
  camk1b (133977136): (RefSeq) calcium/calmodulin-dependent protein kinase type 1 [K08794; EC 2.7.11.17]
  camk1a (133977411): (RefSeq) calcium/calmodulin-dependent protein kinase type 1 [K08794; EC 2.7.11.17]
  camk1ga (133977476): (RefSeq) calcium/calmodulin-dependent protein kinase IGa [K08794; EC 2.7.11.17]
  camk1db (133981535): (RefSeq) calcium/calmodulin-dependent protein kinase 1Db [K08794; EC 2.7.11.17]
  camk1gb (133987593): (RefSeq) LOW QUALITY PROTEIN: calcium/calmodulin-dependent protein kinase IGb [K08794; EC 2.7.11.17]
  camk1da (134004470): (RefSeq) calcium/calmodulin-dependent protein kinase type 1D [K08794; EC 2.7.11.17]
  ppifa (133991653): (RefSeq) peptidylprolyl isomerase Fa [K09565; EC 5.2.1.8]
  134003278: peptidyl-prolyl cis-trans isomerase A-like [K09565; EC 5.2.1.8]
  134000692: T-cell receptor beta chain V region [K10785]
  133987279: troponin C, skeletal muscle [K12042]
  tnnc2.2 (133987577): troponin C, skeletal muscle [K12042]
  nos1 (133978660): (RefSeq) nitric oxide synthase, brain [K13240; EC 1.14.13.39]
  133977855: dual specificity calcium/calmodulin-dependent 3',5'-cyclic nucleotide phosphodiesterase 1B-like isoform X1 [K13755; EC 3.1.4.17]
  pde1cb (133990049): (RefSeq) dual specificity calcium/calmodulin-dependent 3',5'-cyclic nucleotide phosphodiesterase 1A [K13755; EC 3.1.4.17]
  pde1a (133993306): (RefSeq) dual specificity calcium/calmodulin-dependent 3',5'-cyclic nucleotide phosphodiesterase 1A [K13755; EC 3.1.4.17]
  pde1ca (134002591): (RefSeq) dual specificity calcium/calmodulin-dependent 3',5'-cyclic nucleotide phosphodiesterase 1C [K13755; EC 3.1.4.17]
  tpcn2 (133980174): two pore calcium channel protein 2 [K14077]
  vdac2 (133992186): (RefSeq) voltage-dependent anion-selective channel protein 2 [K15040]
  134003087: voltage-dependent anion-selective channel protein 2-like [K15040]
  vdac3 (133979782): (RefSeq) voltage-dependent anion-selective channel protein 3 isoform X1 [K15041]
  zgc:56235 (133995212): (RefSeq) voltage-dependent anion-selective channel protein 2-like [K15041]
  133979169: calcium release-activated calcium channel protein 1 [K16056]
  orai1b (133994831): calcium release-activated calcium channel protein 1 [K16056]
  orai2 (133994027): calcium release-activated calcium channel protein 2 [K16057]
  stim1a (133980374): stromal interaction molecule 1 [K16059]
  133994093: stromal interaction molecule 1 [K16059]
  tpcn1 (133978454): two pore calcium channel protein 1 [K16896]
  133977424: nuclear factor of activated T-cells, cytoplasmic 2 [K17332]
  nfatc2a (133988122): nuclear factor of activated T-cells, cytoplasmic 2 [K17332]
  nfatc3b (133981857): nuclear factor of activated T-cells, cytoplasmic 3 [K17333]
  nfatc3a (133982112): nuclear factor of activated T-cells, cytoplasmic 3 [K17333]
  nfatc4 (133990418): nuclear factor of activated T-cells, cytoplasmic 4 [K17334]
  pdgfba (133993151): platelet-derived growth factor subunit B [K17386]
  133985973: stromal interaction molecule 2 [K18196]
  stim2b (134005607): stromal interaction molecule 2 [K18196]
  fgf1a (133985629): fibroblast growth factor 1 [K18496]
  133993890: fibroblast growth factor 1 [K18496]
  fgf2 (133986263): fibroblast growth factor 2 [K18497]
  133994825: protein kinase C beta type isoform X1 [K19662; EC 2.7.11.13]
  133999190: protein kinase C beta type-like [K19662; EC 2.7.11.13]
  prkcg (133983162): (RefSeq) protein kinase C alpha type [K19663; EC 2.7.11.13]
  mcu (133991719): (RefSeq) calcium uniporter protein, mitochondrial isoform X1 [K20858]
  133981574: fibroblast growth factor 23 [K22428]
  fgf23 (134004711): fibroblast growth factor 23 [K22428]
  fgf21 (134003723): fibroblast growth factor 21 [K22429]
  fgf19 (133980299): fibroblast growth factor 19 [K22603]
  133980562: sarcolipin [K22642]
  mst1 (133977819): (RefSeq) hepatocyte growth factor-like protein isoform X1 [K23441]
  casq2 (133992890): calsequestrin 2 [K23445]
  134006647: calsequestrin 2 [K23445]
  133990462: calsequestrin 1 [K23468]
  casq1b (134005671): calsequestrin 1 [K23468]

Name of this pathway: Calcium signaling pathway - Scomber scombrus (Atlantic mackerel)
KEGG pathway ssco04020
Class: Environmental Information Processing > Signal transduction
